Organism: Amborella trichopoda
Source: MapMan bin assignment (PLAZA 5.0)

Core components (5):
ATR0580G143, ATR0684G146, ATR0767G115, ATR0796G328, ATR0815G048

Accessory assembly components (10):
ATR0564G473, ATR0763G099, ATR0626G272, ATR0329G030, ATR0568G005, ATR0712G037, ATR0736G058, ATR0751G112, ATR1153G069, ATR0757G130

MapMan bin: Cellular respiration > oxidative phosphorylation > cytochrome c oxidase complex
Identifier: 2.4.5
Parent bin: Cellular respiration > oxidative phosphorylation
Child terms with annotated genes: Cellular respiration > oxidative phosphorylation > cytochrome c oxidase complex > core components (5); Cellular respiration > oxidative phosphorylation > cytochrome c oxidase complex > accessory assembly components (10)
